A KEGG organism pathway
Organism: Duncaniella dubosii (Prokaryotes > Bacteria > Bacteroidota > Duncaniella)
The steps and any description are KEGG's general ones. This genome's genes are matched to them by orthology.

Reactions
- trans-3-Chloro-2-propene-1-ol => trans-3-Chloroallyl aldehyde. trans-3-Chloro-2-propene-1-ol + NAD+ <=> trans-3-Chloroallyl aldehyde + NADH + H+ (R05233, EC 1.1.1.1). Catalysed by alcohol dehydrogenase: E7747_15670.
- cis-3-Chloro-2-propene-1-ol => cis-3-Chloroallyl aldehyde. cis-3-Chloro-2-propene-1-ol + NAD+ <=> cis-3-Chloroallyl aldehyde + NADH + H+ (R05234, EC 1.1.1.1). Catalysed by alcohol dehydrogenase: E7747_15670.

The pathway described above: Chloroalkane and chloroalkene degradation - Duncaniella dubosii
KEGG pathway ddb00625
Class: Metabolism > Xenobiotics biodegradation and metabolism
